# NR2C2AP
Organism: Homo sapiens
Evidence: text mining, prediction, high-throughput screens or automatic expansion of pathway diagrams; not curated as such by hand
Identifier: Q86WQ0
Protein name: Nuclear receptor 2C2-associated protein

Text-mined or predicted regulation:
- PRDM14 (PR domain zinc finger protein 14) regulates transcription of NR2C2AP [PAZAR, DoRothEA confidence D; PMID 20953172]
- Transcription factors without a cited paper, each regulates transcription of NR2C2AP: E2F4 [ARACNe-GTEx, PAZAR, DoRothEA confidence D]; EGR1, ETS1, TFAP2C [PAZAR, DoRothEA confidence D]